D-glycero-D-manno-heptose 7-phosphate biosynthesis in Roseicella aquatilis

Class: Carbohydrate biosynthesis. Proteins placed by automatic annotation (unreviewed entries).

Sub-pathway: D-glycero-alpha-D-manno-heptose 7-phosphate and D-glycero-beta-D-manno-heptose 7-phosphate from sedoheptulose 7-phosphate
Step 1 of 1: D-sedoheptulose-7-phosphate isomerase (EC 5.3.1.28). Genes: gmhA (EXY23_15230, A0A4R4DFF8)
  2 D-sedoheptulose 7-phosphate = D-glycero-alpha-D-manno-heptose 7-phosphate + D-glycero-beta-D-manno-heptose 7-phosphate [RHEA:27489]
